DPRX: predicted functional interactions
Reactome functional interaction network. Organism: Homo sapiens.

DPRX has a predicted functional interaction (classifier score) with ALX3 (0.91), ARID3A (0.91), ZFHX3 (0.93), ZFHX4 (0.93), ZNF644 (0.91).